Taurine biosynthesis in Peromyscus maniculatus bairdii

Class: Organosulfur biosynthesis. Proteins placed by automatic annotation (unreviewed entries).

Sub-pathway: hypotaurine from L-cysteine
Step 1 of 2: cysteine dioxygenase (EC 1.13.11.20). Genes: Cdo1 (A0A6I9L723)
  L-cysteine + O2 = 3-sulfino-L-alanine + H(+) [RHEA:20441]
